MapMan bin: Vesicle trafficking > exocytic trafficking > Exocyst complex > component SEC8
Species: Allium sativum
Database: MapMan bin assignment (PLAZA 5.0)
Identifier: 22.5.1.5
Parent bin: Vesicle trafficking > exocytic trafficking > Exocyst complex

Genes assigned to this bin (1):
- Asa1G03754
